Organism: Hydrogenobacter thermophilus TK-6, genome GCF_000164905.1 (Aquificota); 7 of 13 orthologous groups of one pathway present.

- PanB, Ketopantoate hydroxymethyltransferase (COG0413; EC 2.1.2.11): HYDTH_RS05245 (WP_012963682.1, 267 aa)
  (6R)-5,10-methylene-5,6,7,8-tetrahydrofolate + 3-methyl-2-oxobutanoate + H2O = 2-dehydropantoate + (6S)-5,6,7,8-tetrahydrofolate
- PanE, Ketopantoate reductase (COG1893; EC 1.1.1.169): HYDTH_RS06380 (WP_012963897.1, 305 aa)
  (R)-pantoate + NADP(+) = 2-dehydropantoate + NADPH + H(+)
- PanD, Aspartate 1-decarboxylase (COG0853; EC 4.1.1.11): HYDTH_RS03355 (WP_012963311.1, 127 aa)
  L-aspartate + H(+) = beta-alanine + CO2
- PanC, Pantothenate synthetase (pantoate--beta-alanine ligase, AMP-forming) (COG0414; EC 6.3.2.1): HYDTH_RS03245 (WP_012963290.1, 288 aa)
  (R)-pantoate + beta-alanine + ATP = (R)-pantothenate + AMP + diphosphate + H(+)
- CoaBC, Phosphopantothenoylcysteine synthetase (COG0452; EC 4.1.1.36;EC 6.3.2.5): HYDTH_RS08715 (WP_012964359.1, 389 aa)
  N-[(R)-4-phosphopantothenoyl]-L-cysteine + H(+) = (R)-4'-phosphopantetheine + CO2; (R)-4'-phosphopantothenate + L-cysteine + CTP = N-[(R)-4-phosphopantothenoyl]-L-cysteine + CMP + diphosphate + H(+)
- CoaD, Phosphopantetheine adenylyltransferase (COG0669; EC 2.7.7.3): HYDTH_RS03435 (WP_012963326.1, 162 aa)
  (R)-4'-phosphopantetheine + ATP + H(+) = 3'-dephospho-CoA + diphosphate
- CoaE, Dephospho-CoA kinase (COG0237; EC 2.7.1.24): HYDTH_RS04840 (WP_012963603.1, 197 aa)
  3'-dephospho-CoA + ATP = ADP + CoA + H(+)
Not found in this genome: GadA (COG0076), aPPS (COG1701), CoaA (COG1072), PanK (COG5146), PoK (COG1829), CAB4 (COG1019)

Pathway or system: Pantothenate/CoA biosynthesis.
